A KEGG organism pathway
Organism: Amborella trichopoda (Eukaryotes > Plants > Basal angiosperms > Amborella family)
Derived from the reference map by orthology, which does not show that the pathway is active here.

[Genes]
- KU70 (18440043): ATP-dependent DNA helicase 2 subunit KU70 isoform X1 [K10884]
- KU80 (18437418): ATP-dependent DNA helicase 2 subunit KU80 [K10885]
- POL{LAMBDA} (18427608): DNA polymerase lambda [K03512; EC 2.7.7.7, 4.2.99.-]
- ATLIG4 (18440673): DNA ligase 4 [K10777; EC 6.5.1.1]
- 18441930: DNA repair protein XRCC4 [K10886]
- RAD50 (18438248): DNA repair protein RAD50 isoform X1 [K10866; EC 3.6.-.-]
- MRE11 (18431638): double-strand break repair protein MRE11 isoform X1 [K10865]
- 18431337: flap endonuclease 1 isoform X2 [K04799; EC 3.1.-.-]

This pathway is Non-homologous end-joining - Amborella trichopoda.
KEGG pathway atr03450
Class: Genetic Information Processing > Replication and repair
